Pathway: Novobiocin biosynthesis - Homoserinibacter sp. YIM 151385
KEGG pathway hom00401
Organism: Homoserinibacter sp. YIM 151385 (Prokaryotes > Bacteria > Actinomycetota > Homoserinibacter)
Derived from the reference map by orthology, which does not show that the pathway is active here.
Class: Metabolism > Biosynthesis of other secondary metabolites

Reactions
L-Tyrosine <=> 3-(4-Hydroxyphenyl)pyruvate. L-Tyrosine + 2-Oxoglutarate <=> 3-(4-Hydroxyphenyl)pyruvate + L-Glutamate (R00734, EC 2.6.1.1, 2.6.1.9). Catalysed by aspartate aminotransferase: OF852_08395; histidinol-phosphate aminotransferase: OF852_10145, OF852_04705.
Prephenate => 3-(4-Hydroxyphenyl)pyruvate. Prephenate + NAD+ <=> 3-(4-Hydroxyphenyl)pyruvate + CO2 + NADH + H+ (R01728, EC 1.3.1.12). Catalysed by prephenate dehydrogenase: OF852_04475.

Compounds on the reference map, across all species
L-Tyrosine; L-Proline; Prephenate; 3-(4-Hydroxyphenyl)pyruvate; Coumermycin A1; Novobiocin; Clorobiocin; 3-Dimethylallyl-4-hydroxyphenylpyruvate; 3-Dimethylallyl-4-hydroxymandelic acid; 3-Dimethylallyl-4-hydroxybenzoate; 3-Dimethylallyl-4-hydroxybenzaldehyde; 3-Dimethylallyl-beta-hydroxy-L-tyrosyl-[pcp]; L-Tyrosyl-[pcp]; beta-Hydroxy-L-tyrosyl-[pcp]; beta-Keto-L-tyrosyl-[pcp]; 2-Hydroxy-beta-keto-L-tyrosyl-[pcp]; 3-Amino-4,7-dihydroxycoumarin; 3-Amino-4,7-dihydroxy-8-chlorocoumarin; L-Prolyl-[pcp]; Chlorobiocic acid; Novclobiocin 105; Novclobiocin 104; Novobiocic acid; Demethyldecarbamoylnovobiocin; Decarbamoylnovobiocin; 3-Methylpyrrole-2,4-dicarboxylic acid; Coumermic acid; Coumermycin D; dTDP-5-dimethyl-L-lyxose; Pyrrole-2-carbonyl-[pcp]; 8-Demethylnovobiocic acid; 5-[[(4,7-Dihydroxy-2-oxo-2H-1-benzopyran-3-yl)amino]carbonyl]-4-methyl-1H-pyrrole-3-carboxylate

Related pathways
Arginine and proline metabolism; Phenylalanine, tyrosine and tryptophan biosynthesis; Polyketide sugar unit biosynthesis
